# RNA biosynthesis > transcriptional regulation > transcription factor (HUA2)

Organism: Oryza alta
Source: MapMan bin assignment (PLAZA 5.0)

Genes assigned to this bin (6):
GWHGAZTO024110 GWHGAZTO045381 GWHGAZTO046288 GWHGAZTO074278 GWHGAZTO092868 GWHGAZTO093216

Identifier: 15.5.47
Parent bin: RNA biosynthesis > transcriptional regulation
